Carbon fixation in photosynthetic organisms - Salinispora tropica
KEGG pathway stp00710
Organism: Salinispora tropica (Prokaryotes > Bacteria > Actinomycetota > Salinispora)
Projected from a reference pathway through KEGG orthologs, so not all of it need apply to this organism.
Class: Metabolism > Energy metabolism

## CAM (Crassulacean acid metabolism), dark (module M00168, complete in this genome)
Step 1: Phosphoenolpyruvate + CO2 => Oxaloacetate. Orthophosphate + Oxaloacetate <=> H2O + Phosphoenolpyruvate + CO2 (R00345, EC 4.1.1.31). Catalysed by phosphoenolpyruvate carboxylase: Strop_0883.
Step 2: Oxaloacetate => (S)-Malate. (S)-Malate + NAD+ <=> Oxaloacetate + NADH + H+ (R00342, EC 1.1.1.37). Catalysed by malate dehydrogenase: Strop_3794.

## Reductive pentose phosphate cycle (Calvin cycle) (module M00165, partly present)
Step 1: CO2 + D-Ribulose 1,5-bisphosphate => 3-Phospho-D-glycerate. Reaction R00024. No gene is listed for this step.
Step 2: 3-Phospho-D-glycerate => 3-Phospho-D-glyceroyl phosphate. ATP + 3-Phospho-D-glycerate <=> ADP + 3-Phospho-D-glyceroyl phosphate (R01512, EC 2.7.2.3). Catalysed by phosphoglycerate kinase: Strop_3097.
Step 3: 3-Phospho-D-glyceroyl phosphate => D-Glyceraldehyde 3-phosphate. D-Glyceraldehyde 3-phosphate + Orthophosphate + NAD+ <=> 3-Phospho-D-glyceroyl phosphate + NADH + H+ (R01061, EC 1.2.1.12). Catalysed by glyceraldehyde 3-phosphate dehydrogenase (phosphorylating): Strop_3098.
Step 4: D-Glyceraldehyde 3-phosphate <=> Glycerone phosphate (R01015, EC 5.3.1.1). Catalysed by triosephosphate isomerase (TIM): Strop_3096.
Step 5: D-Glyceraldehyde 3-phosphate + Glycerone phosphate => D-Fructose 1,6-bisphosphate. D-Fructose 1,6-bisphosphate <=> Glycerone phosphate + D-Glyceraldehyde 3-phosphate (R01068, EC 4.1.2.13). Catalysed by fructose-bisphosphate aldolase, class I: Strop_4157; fructose-bisphosphate aldolase, class II: Strop_0130.
Step 6: D-Fructose 1,6-bisphosphate => D-Fructose 6-phosphate. D-Fructose 1,6-bisphosphate + H2O <=> D-Fructose 6-phosphate + Orthophosphate (R00762, EC 3.1.3.11). Catalysed by fructose-1,6-bisphosphatase II: Strop_0875.
Step 7: D-Fructose 6-phosphate + D-Glyceraldehyde 3-phosphate <=> D-Erythrose 4-phosphate + D-Xylulose 5-phosphate (R01067, EC 2.2.1.1). Catalysed by transketolase: Strop_3089, Strop_4472.
Step 8: D-Erythrose 4-phosphate + Glycerone phosphate => Sedoheptulose 1,7-bisphosphate. Sedoheptulose 1,7-bisphosphate <=> Glycerone phosphate + D-Erythrose 4-phosphate (R01829, EC 4.1.2.13). Catalysed by fructose-bisphosphate aldolase, class I: Strop_4157; fructose-bisphosphate aldolase, class II: Strop_0130.
Step 9: From the product of step 7: D-Erythrose 4-phosphate + D-Fructose 6-phosphate => Sedoheptulose 7-phosphate + D-Glyceraldehyde 3-phosphate. Sedoheptulose 7-phosphate + D-Glyceraldehyde 3-phosphate <=> D-Erythrose 4-phosphate + D-Fructose 6-phosphate (R08575, EC 2.2.1.2). Catalysed by transaldolase: Strop_3090.
Step 10: From the product of step 8: Sedoheptulose 1,7-bisphosphate => Sedoheptulose 7-phosphate. Reaction R01845. No gene is listed for this step.
Step 11: Sedoheptulose 7-phosphate + D-Glyceraldehyde 3-phosphate <=> D-Ribose 5-phosphate + D-Xylulose 5-phosphate (R01641, EC 2.2.1.1). Catalysed by transketolase: Strop_3089, Strop_4472.
Step 12: D-Ribose 5-phosphate <=> D-Ribulose 5-phosphate (R01056, EC 5.3.1.6). Catalysed by ribose 5-phosphate isomerase B: Strop_3514.
Step 13: From the product of step 11: D-Xylulose 5-phosphate => D-Ribulose 5-phosphate. D-Ribulose 5-phosphate <=> D-Xylulose 5-phosphate (R01529, EC 5.1.3.1). Catalysed by ribulose-phosphate 3-epimerase: Strop_1872.
Step 14: D-Ribulose 5-phosphate => D-Ribulose 1,5-bisphosphate. Reaction R01523. No gene is listed for this step.

## Further reactions
Pyruvate => Phosphoenolpyruvate. ATP + Pyruvate + Orthophosphate <=> AMP + Phosphoenolpyruvate + Diphosphate (R00206, EC 2.7.9.1). Catalysed by pyruvate, orthophosphate dikinase: Strop_3429.

## Modules complete in this genome
CAM (Crassulacean acid metabolism), dark (M00168)
